Organism: Camptotheca acuminata
Source: CacuminataCyc enzyme list, placed on PMN pathways by enzyme name (computationally predicted pathway/genome database)

Steps:
1. 3 (E)-4-coumaroyl-CoA + spermidine => 3 H+ + tricoumaroyl spermidine + 3 coenzyme A (EC 2.3.1.M34)
   enzyme: spermidine:4-coumaroyl-CoA N-acyltransferase, encoded by CACGENE08006, CACGENE14740, CACGENE15301, CACGENE20031, CACGENE24904
2. tricoumaroyl spermidine + 3 reduced two electron carrier + 3 dioxygen => tricaffeoyl spermidine + 3 oxidized electron carrier + 3 H2O (EC 1.14.99)
   no enzyme is linked to this step in the database
3. 3 (E)-caffeoyl-CoA + spermidine => 3 H+ + 3 coenzyme A + tricaffeoyl spermidine (EC 2.3.1.M34)
   enzyme: spermidine:caffeoyl-CoA N-acyltransferase, encoded by CACGENE08006, CACGENE14740, CACGENE15301, CACGENE20031, CACGENE24904
4. 3 S-adenosyl-L-methionine + tricaffeoyl spermidine => 3 H+ + triferuloyl spermidine + 3 S-adenosyl-L-homocysteine (EC 2.1.1)
   no enzyme is linked to this step in the database
   follows step 2
5. 3 feruloyl-CoA + spermidine => 3 H+ + 3 coenzyme A + triferuloyl spermidine (EC 2.3.1.M34)
   enzyme: spermidine:feruloyl-CoA N-acyltransferase, encoded by CACGENE08006, CACGENE14740, CACGENE15301, CACGENE20031, CACGENE24904
6. triferuloyl spermidine + 3 dioxygen + 3 reduced two electron carrier => trihydroxyferuloyl spermidine + 3 H2O + 3 oxidized electron carrier (EC 1.14.99)
   no enzyme is linked to this step in the database
   follows step 4
7. S-adenosyl-L-methionine + trihydroxyferuloyl spermidine => H+ + dihydroxyferuloyl-sinapoyl spermidine + S-adenosyl-L-homocysteine (EC 2.1.1)
   no enzyme is linked to this step in the database

Genes (5): CACGENE08006, CACGENE14740, CACGENE15301, CACGENE20031, CACGENE24904

This is the pathway spermidine hydroxycinnamic acid conjugates biosynthesis

Identifier: PWY-6442
Synonyms: spermidine phenylpropanoid conjugates biosynthesis; polyamine conjugates biosynthesis
Pathway class: Nitrogen-Containing Secondary Compound Biosynthesis
Evidence in the reference record: experimental
References: PMID 19077165, 19762055

Summary (from the reference record of this pathway):
Polyamine hydroxycinnamic acid conjugates (polyamine phenylpropanoid conjugates) belong to the larger group of hydroxycinnamic acid amides. Polyamine conjugates have been identified in flowers of many plant species. Their exact role has not been proved. They may offer pollen grains protection against environmental stresses such as UV irradiation as well as pathogen attack. The accumulation of polyamine conjugates in pollen has also been associated with fertility. Dihydroxyferuloyl-sinapoyl spermidine is the predominant polyamine conjugate found in Arabidopsis flowers buds [PMID 19077165]. The biosynthetic pathway leading to this spermidine conjugate has only been proposed recently. Biochemical and genetic data demonstrated the involvement of a spermidine hydroxycinnamoyl transferase (SHT), an O-methyltransferase (TSM1), and a cytochrome P450 monooxygenase (CYP98A8). Similar gene expression profiles were found for SHT, TSM1 and CYP98A8.
